AGORA2 Coprococcus eutactus ERR1204040: genome-scale metabolic model of Coprococcus eutactus ERR1204040 (version 2.01)
AGORA2 reconstructs the metabolism of human-associated microbes: drafts from KBase/ModelSEED refined with the DEMETER pipeline (Heinken et al. 2023, PMID 36658342).

The model has 1029 reactions, 948 metabolites and 612 genes. Metabolites by compartment: cytosol 832, extracellular space 116.

Subsystems (reactions, genes):
- Glycerophospholipid metabolism: 166, 18
- Exchange/demand reaction: 127, 113
- Transport, extracellular: 112, 87
- Fatty acid synthesis: 98, 12
- Nucleotide interconversion: 34, 21
- Glycolysis/gluconeogenesis: 28, 24
- Cell wall biosynthesis: 28, 24
- Valine, leucine, and isoleucine metabolism: 24, 16
- Folate metabolism: 20, 16
- Peptide metabolism: 18, 4
- Pyruvate metabolism: 17, 19
- Starch and sucrose metabolism: 17, 13
- Plant polysaccharide degradation: 16, 9
- Methionine and cysteine metabolism: 15, 16
- NAD metabolism: 15, 9
- Terpenoid backbone biosynthesis: 14, 9
- Ubiquinone and other terpenoid-quinone biosynthesis: 13, 0
- Arginine and proline metabolism: 12, 14
- Glycine, serine, alanine, and threonine metabolism: 12, 13
- Pyrimidine synthesis: 12, 18
- Vitamin B12 metabolism: 11, 2
- Purine synthesis: 11, 10
- Phenylalanine metabolism: 11, 11
- Aminosugar metabolism: 10, 12
- CoA synthesis: 10, 8
- Vitamin B2 metabolism: 10, 8
- Histidine metabolism: 10, 10
- Butanoate metabolism: 9, 5
- Tryptophan metabolism: 9, 8
- Fatty acid oxidation: 9, 6
- Thiamine metabolism: 9, 12
- Purine catabolism: 8, 5
- Pentose phosphate pathway: 8, 9
- Vitamin B6 metabolism: 7, 7
- Fructose and mannose metabolism: 7, 14
- Lysine metabolism: 6, 5
- Urea cycle: 6, 6
- Alanine and aspartate metabolism: 6, 7
- Pyrimidine catabolism: 6, 5
- Heme synthesis: 5, 4
- Citric acid cycle: 5, 6
- Galactose metabolism: 5, 8
- Glutamate metabolism: 5, 8
- Propanoate metabolism: 4, 6
- Nucleotide salvage pathway: 4, 3
- Reactions with no subsystem: 4, 7
- Cholesterol metabolism: 4, 3
- Unassigned: 4, 7
- Sulfur metabolism: 3, 5
- Nitrogen metabolism: 3, 1
- Glyoxylate and dicarboxylate metabolism: 3, 5
- Tyrosine metabolism: 3, 4
- Glutathione metabolism: 2, 4
- Biotin metabolism: 2, 2
- tRNA Charging: 2, 2
- Pentose and glucuronate interconversions: 1, 1
- Beta-alanine metabolism: 1, 1
- Benzoate degradation: 1, 1
- Lipopolysaccharide biosynthesis: 1, 1
- Tetrahydrobiopterin metabolism: 1, 1
- Biosynthesis of siderophore group nonribosomal peptides: 1, 1
- Oxidative phosphorylation: 1, 1
- Naphthalene degradation: 1, 1
- Nucleotide sugar metabolism: 1, 2
- ROS detoxification: 1, 2